L-histidine biosynthesis in Niveomyces insectorum RCEF 264

Class: Amino-acid biosynthesis. Proteins placed by automatic annotation (unreviewed entries).

Sub-pathway: L-histidine from 5-phospho-alpha-D-ribose 1-diphosphate
Step 1 of 9: ATP phosphoribosyltransferase (EC 2.4.2.17). Genes: SPI_06217 (A0A167RWQ0)
  1-(5-phospho-beta-D-ribosyl)-ATP + diphosphate = 5-phospho-alpha-D-ribose 1-diphosphate + ATP [RHEA:18473]
Step 3 of 9: phosphoribosyl-AMP cyclohydrolase (EC 3.5.4.19); phosphoribosyl-ATP diphosphatase (EC 3.6.1.31); histidinol dehydrogenase (EC 1.1.1.23). Genes: SPI_04196 (A0A167VIH1)
  1-(5-phospho-beta-D-ribosyl)-5'-AMP + H2O = 1-(5-phospho-beta-D-ribosyl)-5-[(5-phospho-beta-D-ribosylamino)methylideneamino]imidazole-4-carboxamide [RHEA:20049]
  1-(5-phospho-beta-D-ribosyl)-ATP + H2O = 1-(5-phospho-beta-D-ribosyl)-5'-AMP + diphosphate + H(+) [RHEA:22828]
  L-histidinol + 2 NAD(+) + H2O = L-histidine + 2 NADH + 3 H(+) [RHEA:20641]
Step 5 of 9: imidazole glycerol-phosphate synthase (EC 4.3.2.10); glutaminase (EC 3.5.1.2). Genes: SPI_02678 (A0A167Y662)
  5-[(5-phospho-1-deoxy-D-ribulos-1-ylimino)methylamino]-1-(5-phospho-beta-D-ribosyl)imidazole-4-carboxamide + L-glutamine = D-erythro-1-(imidazol-4-yl)glycerol 3-phosphate + 5-amino-1-(5-phospho-beta-D-ribosyl)imidazole-4-carboxamide + L-glutamate + H(+) [RHEA:24793]
  L-glutamine + H2O = L-glutamate + NH4(+) [RHEA:15889]
Step 6 of 9: imidazoleglycerol-phosphate dehydratase (EC 4.2.1.19). Genes: SPI_05571 (A0A167TC93)
  D-erythro-1-(imidazol-4-yl)glycerol 3-phosphate = 3-(imidazol-4-yl)-2-oxopropyl phosphate + H2O [RHEA:11040]
Step 8 of 9: histidinol-phosphatase (EC 3.1.3.15). Genes: SPI_08716 (A0A162IBP0)
  L-histidinol phosphate + H2O = L-histidinol + phosphate [RHEA:14465]
Step 9 of 9: histidinol dehydrogenase (EC 1.1.1.23). Genes: SPI_07292 (A0A167QGX5)
  L-histidinol + 2 NAD(+) + H2O = L-histidine + 2 NADH + 3 H(+) [RHEA:20641]
